1031753.3 (emmamglass/ProbioticsAndWomensHealth): Nicotinate and nicotinamide metabolism
Organism: Campylobacter lanienae NCTC 13004
11 reactions and 11 genes.
The model file names no subsystems; reactions are grouped by the subsystem or pathway that their identifiers have in BiGG, VMH, KEGG or MetaCyc, so a group may be only a fragment of its pathway.
The model names genes by KEGG entries, such as saga:M5M_19155. These are probably homologs, not this organism's own genes.

1. Quinolinate Synthase (rxn20661_c), EC 2.5.1.72
   Glycerone-phosphate + Iminoaspartate -> Phosphate + Quinolinate + 2 H2O + H+  (cytosol)
   Genes: saga:M5M_19155

2. Rxnbwi-19.X (rxn38696_c), EC 2.7.1.23
   ATP + NAD <-> NADP + ADP + H+  (cytosol)
   Genes: clx:CLAN_1056

3. Nicotinamide ribonucleotide phosphohydrolase (rxn30860_c), EC 3.1.3.5
   Nicotinamide ribonucleotide + H2O <-> N-Ribosylnicotinamide + Phosphate  (cytosol)
   Genes: clx:CLAN_0220 or bana:BARAN1_0251 or mdv:C5Q96_06450

4. Nicotinate D-ribonucleotide phosphohydrolase (rxn02400_c), EC 3.1.3.5
   Nicotinate ribonucleotide + H2O -> Nicotinate D-ribonucleoside + Phosphate  (cytosol)
   Genes: clx:CLAN_0220 or bana:BARAN1_0251 or mdv:C5Q96_06450

5. Nicotinamide-D-Ribonucleotide:Diphosphate Phospho-Alpha-D-Ribosyltransferase (rxn00941_c), EC 2.4.2.12
   PRPP + Nicotinamide -> PPi + Nicotinamide ribonucleotide  (cytosol)
   Genes: clx:CLAN_1602

6. Nicotinamide-D-ribonucleotide amidohydrolase (rxn01669_c), EC 3.5.1.42
   H2O + Nicotinamide ribonucleotide <-> NH3 + Nicotinate ribonucleotide  (cytosol)
   Genes: clx:CLAN_1109

7. Nicotinate Phosphoribosyltransferase (rxn31946_c), EC 2.4.2.11
   PPi + Nicotinate ribonucleotide <-> Niacin + PRPP  (cytosol)
   Genes: aaxa:NCTC10138_01451

8. Atp:Nicotinamide-Nucleotide Adenylyltransferase, Nucleus (rxn35310_c), EC 2.7.7.1, 2.7.7.18
   ATP + Nicotinate ribonucleotide -> Deamido-NAD + PPi  (cytosol)
   Genes: chyo:CHH_0329 or clx:CLAN_0243

9. Nad(+) Synthetase (rxn32216_c), EC 6.3.1.5, 6.3.5.1
   ATP + NH3 + Deamido-NAD -> NAD + PPi + AMP + 2 H+  (cytosol)
   Genes: clx:CLAN_0753

10. Atp:Nicotinamide-Nucleotide Adenylyltransferase, Nucleus (rxn35311_c), EC 2.7.7.1, 2.7.7.18
   ATP + Nicotinamide ribonucleotide <-> NAD + PPi  (cytosol)
   Genes: chyo:CHH_0329 or clx:CLAN_0243

11. Nicotinamide D-Ribonucleotide Phosphoribohydrolase (rxn15164_c), EC 3.2.2.14
   H2O + Nicotinamide ribonucleotide <-> H+ + Nicotinamide + alpha-D-Ribose 5-phosphate  (cytosol)